A KEGG organism pathway
Organism: Gluconobacter albidus (Prokaryotes > Bacteria > Alphaproteobacteria > Gluconobacter)
Genes are placed on KEGG's reference pathway by orthology. The organism may not use every step.

Reactions:
- 3-Hydroxyanthranilate => Cinnavalininate. 2 3-Hydroxyanthranilate + 4 Oxygen <=> Cinnavalininate + 2 Superoxide + 2 Hydrogen peroxide + 2 H+ (R02670, EC 1.11.1.6). Catalysed by catalase: A0U94_01680, A0U94_14620, A0U94_07690.
- 3-Indoleacetonitrile => Indole-3-acetate. 3-Indoleacetonitrile + 2 H2O <=> Indole-3-acetate + Ammonia (R03093, EC 3.5.5.1). Catalysed by nitrilase: A0U94_09420.
- 2-Oxoadipate => Glutaryl-CoA. 2-Oxoadipate + CoA + NAD+ <=> Glutaryl-CoA + CO2 + NADH + H+ (R01933, EC 1.2.1.-). Catalysed by dihydrolipoyl dehydrogenase: A0U94_06340; 2-oxoglutarate dehydrogenase E2 component (dihydrolipoamide succinyltransferase): A0U94_13000.

Name of this pathway: Tryptophan metabolism - Gluconobacter albidus
KEGG pathway gal00380
Class: Metabolism > Amino acid metabolism
